Organism: Arthrobacter psychrochitiniphilus. Proteins placed by automatic annotation (unreviewed entries).

Sub-pathway: protein N(6)-(lipoyl)lysine from octanoyl-[acyl-carrier-protein]
Step 1 of 2: lipoyl(octanoyl) transferase (EC 2.3.1.181). Genes: lipB (CVS29_09365, A0A2V3DXX8)
  octanoyl-[ACP] + L-lysyl-[protein] = N(6)-octanoyl-L-lysyl-[protein] + holo-[ACP] + H(+) [RHEA:17665]
Step 2 of 2: lipoyl synthase (EC 2.8.1.8). Genes: lipA (CVS29_09360, A0A2V3DRQ3)
  [[Fe-S] cluster scaffold protein carrying a second [4Fe-4S](2+) cluster] + N(6)-octanoyl-L-lysyl-[protein] + 2 oxidized [2Fe-2S]-[ferredoxin] + 2 S-adenosyl-L-methionine + 4 H(+) = [[Fe-S] cluster scaffold protein] + N(6)-[(R)-dihydrolipoyl]-L-lysyl-[protein] + 4 Fe(3+) + 2 hydrogen sulfide + 2 5'-deoxyadenosine + 2 L-methionine + 2 reduced [2Fe-2S]-[ferredoxin] [RHEA:16585]

Pathway: protein lipoylation via endogenous pathway (protein modification) in Arthrobacter psychrochitiniphilus.
